A KEGG organism pathway
Organism: Anoxybacillus ayderensis (Prokaryotes > Bacteria > Bacilli > Anoxybacillus)
The steps and any description are KEGG's general ones. This genome's genes are matched to them by orthology.
Only part of this genome's gene assignments is listed here.

## Reaction sequence 1 (genes listed for only part of it)
1. Acetyl-CoA <=> Acetoacetyl-CoA. 2 Acetyl-CoA <=> CoA + Acetoacetyl-CoA (R00238, EC 2.3.1.9). Catalysed by acetyl-CoA C-acetyltransferase: B379_07460.
2. Acetoacetyl-CoA + Acetyl-CoA => (S)-3-Hydroxy-3-methylglutaryl-CoA. Reaction R01978.
3. (S)-3-Hydroxy-3-methylglutaryl-CoA => Acetoacetate + Acetyl-CoA. (S)-3-Hydroxy-3-methylglutaryl-CoA <=> Acetyl-CoA + Acetoacetate (R01360, EC 4.1.3.4). Catalysed by hydroxymethylglutaryl-CoA lyase: B379_05755.
4. Acetoacetate <=> (R)-3-Hydroxybutanoate. (R)-3-Hydroxybutanoate + NAD+ <=> Acetoacetate + NADH + H+ (R01361, EC 1.1.1.30). Catalysed by 3-hydroxybutyrate dehydrogenase: B379_02715.
5. From the product of step 3: Acetoacetate => Acetone. Reaction R01366.

## Further reactions
4-Aminobutanoate <=> Succinate semialdehyde. 4-Aminobutanoate + 2-Oxoglutarate <=> Succinate semialdehyde + L-Glutamate (R01648, EC 2.6.1.19). Catalysed by 4-aminobutyrate aminotransferase / (S)-3-amino-2-methylpropionate transaminase / 5-aminovalerate transaminase: gabT (B379_14070).
Acetoacetate => Acetoacetyl-CoA. ATP + Acetoacetate + CoA <=> AMP + Diphosphate + Acetoacetyl-CoA (R01357, EC 6.2.1.16). Catalysed by acetoacetyl-CoA synthetase: B379_14210.
Succinate <=> Fumarate. Quinone + Succinate <=> Hydroquinone + Fumarate (R02164, EC 1.3.5.1). Catalysed by succinate dehydrogenase flavoprotein subunit: B379_10750; succinate dehydrogenase iron-sulfur subunit: B379_10755; succinate dehydrogenase cytochrome b subunit: B379_10745.
Pyruvate => Acetyl-CoA. Acetyl-CoA + Formate <=> CoA + Pyruvate (R00212, EC 2.3.1.54). Catalysed by formate C-acetyltransferase: B379_07190.
Pyruvate => (S)-2-Acetolactate. (S)-2-Acetolactate + CO2 <=> 2 Pyruvate (R00226, EC 2.2.1.6). Catalysed by acetolactate synthase I/II/III large subunit: ilvB (B379_10805), B379_14085; acetolactate synthase I/III small subunit: B379_10810.
Pyruvate => Acetyl-CoA. 2 Reduced ferredoxin + Acetyl-CoA + CO2 + 2 H+ <=> 2 Oxidized ferredoxin + Pyruvate + CoA (R01196, EC 1.2.7.1, 1.2.7.11). Catalysed by pyruvate ferredoxin oxidoreductase alpha subunit: B379_14475; pyruvate ferredoxin oxidoreductase gamma subunit: B379_14470; 2-oxoglutarate/2-oxoacid ferredoxin oxidoreductase subunit alpha: B379_15575; 2-oxoglutarate/2-oxoacid ferredoxin oxidoreductase subunit beta: B379_15570.
Butanal => Butanoyl-CoA. Butanal + CoA + NAD+ <=> Butanoyl-CoA + NADH + H+ (R01172, EC 1.2.1.10). Catalysed by acetaldehyde dehydrogenase / alcohol dehydrogenase: B379_07165.
Butanoyl-CoA <=> Butanoylphosphate. Butanoyl-CoA + Orthophosphate <=> CoA + Butanoylphosphate (R01174, EC 2.3.1.19). Catalysed by phosphate butyryltransferase: B379_12380.
Butanoyl-CoA => Crotonoyl-CoA. Butanoyl-CoA + FAD <=> FADH2 + Crotonoyl-CoA (R01175, EC 1.3.8.1). Catalysed by butyryl-CoA dehydrogenase: B379_07475.
Butanoic acid <=> Butanoylphosphate. ATP + Butanoic acid <=> ADP + Butanoylphosphate (R01688, EC 2.7.2.7). Catalysed by butyrate kinase: B379_12390.
Crotonoyl-CoA <=> (S)-3-Hydroxybutanoyl-CoA. (S)-3-Hydroxybutanoyl-CoA <=> Crotonoyl-CoA + H2O (R03026, EC 4.2.1.150). Catalysed by short-chain-enoyl-CoA hydratase: B379_05750.
(S)-3-Hydroxybutanoyl-CoA <=> Acetoacetyl-CoA. (S)-3-Hydroxybutanoyl-CoA + NAD+ <=> Acetoacetyl-CoA + NADH + H+ (R01975, EC 1.1.1.35). Catalysed by 3-hydroxyacyl-CoA dehydrogenase: B379_08800.

Name of this pathway: Butanoate metabolism - Anoxybacillus ayderensis
KEGG pathway aayd00650
Class: Metabolism > Carbohydrate metabolism
